Organism: Arthrobacter wenxiniae. Proteins placed by automatic annotation (unreviewed entries).

Sub-pathway: NH(3) and pyruvate from L-alanine
Step 1 of 1: alanine dehydrogenase (EC 1.4.1.1). Genes: ald (G6034_15970, A0A7Y7IJ25), ald (G6034_16670, A0A7Y7IKE4)
  L-alanine + NAD(+) + H2O = pyruvate + NH4(+) + NADH + H(+) [RHEA:18405]

Pathway: L-alanine degradation via dehydrogenase pathway (amino-acid degradation) in Arthrobacter wenxiniae.
